(1,4)-β-D-xylan degradation

Organism: Oropetium thomaeum
Source: OthomaeumCyc enzyme list, placed on PMN pathways by enzyme name (computationally predicted pathway/genome database)

Reaction steps:
1. a (1→4)-β-D-xylan + n H2O => n (1->4)-β-D-xylan oligosaccharide (EC 3.2.1.8; 3.2.1.8-RXN)
   enzyme: endo-1,4-beta-xylanase, encoded by Oropetium_20150105_13229, Oropetium_20150105_07049, Oropetium_20150105_07052, Oropetium_20150105_07050, Oropetium_20150105_07051, Oropetium_20150105_26067, Oropetium_20150105_26068, Oropetium_20150105_26070, Oropetium_20150105_26071, Oropetium_20150105_16114, Oropetium_20150105_26179, Oropetium_20150105_08221, Oropetium_20150105_14074, Oropetium_20150105_28424, Oropetium_20150105_00420, Oropetium_20150105_00423, Oropetium_20150105_00671
2. a (1->4)-β-D-xylan oligosaccharide + n H2O => n β-D-xylopyranose (EC 3.2.1.37; 3.2.1.37-RXN)
   no enzyme is linked to this step in the database

Genes (17): Oropetium_20150105_13229, Oropetium_20150105_07049, Oropetium_20150105_07052, Oropetium_20150105_07050, Oropetium_20150105_07051, Oropetium_20150105_26067, Oropetium_20150105_26068, Oropetium_20150105_26070, Oropetium_20150105_26071, Oropetium_20150105_16114, Oropetium_20150105_26179, Oropetium_20150105_08221, Oropetium_20150105_14074, Oropetium_20150105_28424, Oropetium_20150105_00420, Oropetium_20150105_00423, Oropetium_20150105_00671

Identifier: PWY-6717
Pathway class: Glycan Degradation; Xylan Degradation
Evidence in the reference record: computational

Summary (from the reference record of this pathway):
Xylan is found in the cell walls of plants and some green and red algae, and is the major constituent of hemicellulose. By far the more common type of xylan is a (1→4)-β-D-xylan, a linear polymer of β-D-xylopyranose residues linked by (1→4) glycosidic bonds. This polysaccharide backbone is often decorated by additional sugars, forming complex polymers such as arabinoxylan and glucuronoxylan. Arabinoxylans have been identified in wheat, rye, barley, oat, rice, sorghum, as well as in some other plants: pangola grass, bamboo shoots and rye grass. Glucuronoxylans and glucuronoarabinoxylans are located mainly in the secondary wall and function as an adhesive by forming covalent and non-covalent bonds with lignin, cellulose and other polymers essential to the integrity of the cell wall. Angiosperm (hardwood) glucuronoxylans also have a high rate of substitution (70–80%) by acetyl groups, at position 2 and/or 3 of the β-D-xylopyranosyl The degradation of cell wall is immensely important in industrial production as a supplement in animal feed, food and beverages, textiles, bleaching and production of biofuels. The main enzymes involved in xylan degradation are the xylanases. These enzymes are produced mainly by microorganisms that break down plant cell walls, but are also present in marine algae, protozoans, crustaceans, insects, snails and seeds of land plants [PMID 9118232]. The principle source of xylanases for the industry are filamentous fungi, since they secrete these enzymes into the medium and their xylanase levels are very high [PMID 15944805]. In recent years there has been a focus on xylanases from extremophiles that can withstand high temperatures and extreme pH found during industrial processes [PMID 21120468]. Due to the complex structure of xylan polymers, degradation requires a number of different types of enzymes working in tandem. These include endoxylanases (EC 3.2.1.8, endo-1,4-β-xylanase; EC 3.2.1.136, glucuronoarabinoxylan endo-1,4-β-xylanase), β-xylosidases (EC 3.2.1.156, oligosaccharide reducing-end xylanase; EC 3.2.1.37, xylan 1,4-β-xylosidase), ferulate esterases (EC 3.1.1.73), acetylxylan esterases (EC 3.1.1.72), α-glucuronidases (EC 3.2.1.139), arabinases (EC 3.2.1.99 and arabinofuranosidases (EC 3.2.1.55).
